A KEGG organism pathway
Organism: Candidatus Lucifugimonas marina (Prokaryotes > Bacteria > Chloroflexota > Lucifugimonas)
The steps and any description are KEGG's general ones. This genome's genes are matched to them by orthology.
Only part of this genome's gene assignments is listed here.

[Reactions]
Digalactosylceramide => Galactosylceramide. Digalactosylceramide + H2O <=> Galactosylceramide + D-Galactose (R04019, EC 3.2.1.22). Catalysed by alpha-galactosidase: melA (GKN94_08030).
alpha-D-Galactosyl-(1->4)-beta-D-galactosyl-(1->4)-beta-D-glucosyl-(1<->1)-ceramide => Lactosylceramide. alpha-D-Galactosyl-(1->4)-beta-D-galactosyl-(1->4)-beta-D-glucosyl-(1<->1)-ceramide + H2O <=> D-Galactose + Lactosylceramide (R03618, EC 3.2.1.22). Catalysed by alpha-galactosidase: melA.

Name of this pathway: Sphingolipid metabolism - Candidatus Lucifugimonas marina
KEGG pathway lmaj00600
Class: Metabolism > Lipid metabolism
